Pathway: Butanoate metabolism - Nocardia wallacei
KEGG pathway nwl00650
Organism: Nocardia wallacei (Prokaryotes > Bacteria > Actinomycetota > Nocardia)
Projected from a reference pathway through KEGG orthologs, so not all of it need apply to this organism.
Class: Metabolism > Carbohydrate metabolism

GABA (gamma-Aminobutyrate) shunt (module M00027, complete in this genome):
1) L-Glutamate => 4-Aminobutanoate. L-Glutamate <=> 4-Aminobutanoate + CO2 (R00261, EC 4.1.1.15). Catalysed by glutamate decarboxylase: gadA (NWFMUON74_05730).
2) 4-Aminobutanoate <=> Succinate semialdehyde. 4-Aminobutanoate + 2-Oxoglutarate <=> Succinate semialdehyde + L-Glutamate (R01648, EC 2.6.1.19). Catalysed by 4-aminobutyrate aminotransferase: gabT (NWFMUON74_44280).
3) Succinate semialdehyde => Succinate. Succinate semialdehyde + NAD+ + H2O <=> Succinate + NADH + H+ (R00713, EC 1.2.1.16). Catalysed by succinate-semialdehyde dehydrogenase / glutarate-semialdehyde dehydrogenase: gabD_1 (NWFMUON74_03370), NWFMUON74_08140, gabD2 (NWFMUON74_33730), gabD_3 (NWFMUON74_41760), gabD_4 (NWFMUON74_44290), gabD_5 (NWFMUON74_50780), NWFMUON74_63700. Alternatively: Succinate semialdehyde + NADP+ + H2O <=> Succinate + NADPH + H+ (R00714, EC 1.2.1.16, 1.2.1.79). Catalysed by succinate-semialdehyde dehydrogenase / glutarate-semialdehyde dehydrogenase: gabD_1, NWFMUON74_08140, gabD2, gabD_3, gabD_4, gabD_5, NWFMUON74_63700.

Further reactions:
* Acetyl-CoA <=> Acetoacetyl-CoA. 2 Acetyl-CoA <=> CoA + Acetoacetyl-CoA (R00238, EC 2.3.1.16, 2.3.1.9). Catalysed by acetyl-CoA C-acetyltransferase: NWFMUON74_02700, ltp3 (NWFMUON74_05300), NWFMUON74_10980, atoB (NWFMUON74_27940), NWFMUON74_28680, NWFMUON74_33080, NWFMUON74_50880, NWFMUON74_57870, NWFMUON74_59450, fadA2 (NWFMUON74_69180), NWFMUON74_70760.
* (S)-3-Hydroxy-3-methylglutaryl-CoA => Acetoacetate + Acetyl-CoA. (S)-3-Hydroxy-3-methylglutaryl-CoA <=> Acetyl-CoA + Acetoacetate (R01360, EC 4.1.3.4). Catalysed by hydroxymethylglutaryl-CoA lyase: NWFMUON74_13120.
* Acetoacetate => Acetoacetyl-CoA. ATP + Acetoacetate + CoA <=> AMP + Diphosphate + Acetoacetyl-CoA (R01357, EC 6.2.1.16). Catalysed by acetoacetyl-CoA synthetase: NWFMUON74_64300.
* Succinate <=> Fumarate. Quinone + Succinate <=> Hydroquinone + Fumarate (R02164, EC 1.3.5.1). Catalysed by succinate dehydrogenase flavoprotein subunit: sdhA (NWFMUON74_62070), NWFMUON74_70780; succinate dehydrogenase iron-sulfur subunit: NWFMUON74_62080, sdhB (NWFMUON74_70790); succinate dehydrogenase cytochrome b subunit: sdhC (NWFMUON74_62050); succinate dehydrogenase membrane anchor subunit: sdhD (NWFMUON74_62060).
* (R)-Malate <=> Pyruvate. (R)-Malate + NAD+ <=> Pyruvate + CO2 + NADH + H+ (R00215, EC 1.1.1.83). Catalysed by tartrate dehydrogenase/decarboxylase / D-malate dehydrogenase: ttuC (NWFMUON74_44300).
* Pyruvate => (S)-2-Acetolactate. (S)-2-Acetolactate + CO2 <=> 2 Pyruvate (R00226, EC 2.2.1.6). Catalysed by acetolactate synthase I/II/III large subunit: NWFMUON74_20040, NWFMUON74_28310, NWFMUON74_69880; acetolactate synthase I/III small subunit: NWFMUON74_20050.
* Pyruvate => Acetyl-CoA. 2 Reduced ferredoxin + Acetyl-CoA + CO2 + 2 H+ <=> 2 Oxidized ferredoxin + Pyruvate + CoA (R01196, EC 1.2.7.11). Catalysed by 2-oxoglutarate/2-oxoacid ferredoxin oxidoreductase subunit alpha: NWFMUON74_29860; 2-oxoglutarate/2-oxoacid ferredoxin oxidoreductase subunit beta: NWFMUON74_29870.
* Butanal => Butanoyl-CoA. Butanal + CoA + NAD+ <=> Butanoyl-CoA + NADH + H+ (R01172, EC 1.2.1.10). Catalysed by acetaldehyde dehydrogenase: NWFMUON74_04880, mhpF (NWFMUON74_37280).
* Butanoyl-CoA => Crotonoyl-CoA. Butanoyl-CoA + FAD <=> FADH2 + Crotonoyl-CoA (R01175, EC 1.3.8.1). Catalysed by butyryl-CoA dehydrogenase: yngJ (NWFMUON74_37200).
* Crotonoyl-CoA <=> (S)-3-Hydroxybutanoyl-CoA. (S)-3-Hydroxybutanoyl-CoA <=> Crotonoyl-CoA + H2O (R03026, EC 4.2.1.150, 4.2.1.17). Catalysed by enoyl-CoA hydratase: NWFMUON74_19320, NWFMUON74_25360, NWFMUON74_60010; short-chain-enoyl-CoA hydratase: crt (NWFMUON74_09460); 3-hydroxyacyl-CoA dehydrogenase / enoyl-CoA hydratase / 3-hydroxybutyryl-CoA epimerase: NWFMUON74_02710.
* (S)-3-Hydroxybutanoyl-CoA <=> Acetoacetyl-CoA. (S)-3-Hydroxybutanoyl-CoA + NAD+ <=> Acetoacetyl-CoA + NADH + H+ (R01975, EC 1.1.1.35). Catalysed by 3-hydroxyacyl-CoA dehydrogenase / enoyl-CoA hydratase / 3-hydroxybutyryl-CoA epimerase: NWFMUON74_02710.
* (S)-3-Hydroxybutanoyl-CoA <=> Acetoacetyl-CoA. (S)-3-Hydroxybutanoyl-CoA + NADP+ <=> Acetoacetyl-CoA + NADPH + H+ (R01976, EC 1.1.1.157). Catalysed by 3-hydroxybutyryl-CoA dehydrogenase: paaH_1 (NWFMUON74_36130), paaH_2 (NWFMUON74_51100), NWFMUON74_58260, NWFMUON74_66450.
* (S)-3-Hydroxybutanoyl-CoA <=> (R)-3-Hydroxybutanoyl-CoA (R03276, EC 5.1.2.3). Catalysed by 3-hydroxyacyl-CoA dehydrogenase / enoyl-CoA hydratase / 3-hydroxybutyryl-CoA epimerase: NWFMUON74_02710.
* (R)-3-Hydroxybutanoyl-CoA <=> Poly-beta-hydroxybutyrate. n (R)-3-Hydroxybutanoyl-CoA <=> Poly-beta-hydroxybutyrate + n CoA (R04254, EC 2.3.1.304). Catalysed by poly[(R)-3-hydroxyalkanoate] polymerase subunit PhaC: NWFMUON74_14000.
* Maleic acid <=> Fumarate (R01087, EC 5.2.1.1). Catalysed by maleate isomerase: NWFMUON74_22730.

Modules complete in this genome:
* GABA (gamma-Aminobutyrate) shunt (M00027)
